Acetoin degradation in Kocuria tytonicola

Class: Ketone degradation. Proteins placed by automatic annotation (unreviewed entries).

Other members. Genes: EAE32_03645 (A0A3L9LUN9)
